Hippo signaling pathway - fly - Dipodomys ordii (Ord's kangaroo rat)
KEGG pathway dord04391
Organism: Dipodomys ordii (Ord's kangaroo rat) (Eukaryotes > Animals > Mammals > Rodents)
Derived from the reference map by orthology, which does not show that the pathway is active here.
Class: Environmental Information Processing > Signal transduction

[Interactions and regulation (reference wiring, genes placed by orthology)]
* Fjx1 inhibits Dchs2/Dchs1.
* Dchs2/Dchs1 binds Fat4.
* 105992104 [CSNK1E] activates Fat4 by phosphorylation.
* Lix1l activates Fat4.
* Llgl1/Llgl2 inhibits Prkci.
* Prkci indirectly activates Rassf2/Rassf4.
* Rassf2/Rassf4 inhibits Stk3.
* Stk3 activates Lats2/Lats1 and Mob1b/Mob1a by phosphorylation.
* Lats2/Lats1 inhibits Yap1 by phosphorylation.
* Actb/Actg1 indirectly inhibits Lats2/Lats1.
* Rere binds Fat4.
* Fjx1 activates Fat4.
* Tp63 activates Stk3.
* Mapk10/Mapk9/Mapk8 indirectly inhibits Lats2/Lats1.
* Nf2 binds Wwc1.
* Nf2 activates Sav1.
* Wwc1 activates Sav1.
* The complex of Yap1 + Tead4 group (Tead4, Tead2, Tead1, Tead3) induces expression of Ccne2/Ccne1, Myc, Wwc1, Fjx1, Crb1/Crb2 and Wnt1.
* Crb1/Crb2 binds Crb1/Crb2.
* Ajuba/Limd1 inhibits Sav1 and Lats2/Lats1.
* Llgl1/Llgl2 indirectly inhibits Yap1.
* The complex of Tshz2/Tshz1/Tshz3 + Yap1 induces expression of Myc.

[Genes]
* Wnt1 (105987495): wingless-type MMTV integration site family, member 1 [K03209]
* Ppp2r1b (105980840): LOW QUALITY PROTEIN: serine/threonine-protein phosphatase 2A 65 kDa regulatory subunit A beta isoform [K03456]
* 105994205: LOW QUALITY PROTEIN: serine/threonine-protein phosphatase 2A 65 kDa regulatory subunit A alpha isoform-like [K03456]
* Ppp2r1a (105994316): serine/threonine-protein phosphatase 2A 65 kDa regulatory subunit A alpha isoform [K03456]
* Pard3 (105980492): partitioning defective 3 homolog isoform X1 [K04237]
* Ppp2r2d (105989775): serine/threonine-protein phosphatase 2A 55 kDa regulatory subunit B delta isoform isoform X1 [K04354]
* Ppp2r2c (105991307): protein phosphatase 2, regulatory subunit B, gamma [K04354]
* Ppp2r2b (105992581): serine/threonine-protein phosphatase 2A 55 kDa regulatory subunit B beta isoform isoform X1 [K04354]
* Ppp2r2a (105999392): serine/threonine-protein phosphatase 2A 55 kDa regulatory subunit B alpha isoform [K04354]
* Myc (105992358): myc proto-oncogene protein [K04377]
* Ppp2cb (105993351): serine/threonine-protein phosphatase 2A catalytic subunit beta isoform [K04382; EC 3.1.3.16]
* Ppp2ca (105996781): serine/threonine-protein phosphatase 2A catalytic subunit alpha isoform [K04382; EC 3.1.3.16]
* Stk3 (105982844): serine/threonine-protein kinase 3 [K04412]
* Mapk10 (105988509): mitogen-activated protein kinase 10 isoform X1 [K04440; EC 2.7.11.24]
* Mapk9 (105996777): mitogen-activated protein kinase 9 isoform X1 [K04440; EC 2.7.11.24]
* Mapk8 (105998906): mitogen-activated protein kinase 8 isoform X1 [K04440; EC 2.7.11.24]
* Smad1 (105995715): mothers against decapentaplegic homolog 1 [K04676]
* Rere (105999273): arginine-glutamic acid dipeptide repeats protein [K05628]
* Actb (105990935): actin, cytoplasmic 1 [K05692]
* Actg1 (105998427): actin, cytoplasmic 2 [K05692]
* Prkci (105985560): protein kinase C iota type [K06069; EC 2.7.11.13]
* Pals1 (105986323): MAGUK p55 subfamily member 5 [K06091]
* Pard6a (105982899): partitioning defective protein 6 [K06093]
* Pard6b (105991636): partitioning defective protein 6 [K06093]
* Pard6g (105993002): partitioning defective protein 6 [K06093]
* Llgl1 (105985806): lethal(2) giant larvae protein [K06094]
* Llgl2 (106003177): lethal(2) giant larvae protein [K06094]
* 105988961: multiple PDZ domain protein-like [K06095]
* 105993200: multiple PDZ domain protein-like [K06095]
* Ccne2 (105982827): G1/S-specific cyclin-E2 isoform X1 [K06626]
* Ccne1 (105993146): G1/S-specific cyclin-E1 [K06626]
* Ywhae (105985830): 14-3-3 protein epsilon [K06630]
* Mob1b (105988447): MOB kinase activator 1 [K06685]
* Mob1a (105999577): MOB kinase activator 1 [K06685]
* Lats2 (105982528): serine/threonine-protein kinase LATS2 [K08791; EC 2.7.11.1]
* Lats1 (105993673): serine/threonine-protein kinase LATS1 isoform X1 [K08791; EC 2.7.11.1]
* 105992104: casein kinase I isoform epsilon isoform X1 [K08960; EC 2.7.11.1]
* Tshz2 (105991610): teashirt homolog 2 [K09236]
* Tshz1 (105992993): teashirt homolog 1 [K09236]
* Tshz3 (105993021): teashirt homolog 3 [K09236]
* Tead4 (105991046): transcriptional enhancer factor TEF-3 [K09448]
* Tead2 (105994150): transcriptional enhancer factor TEF-4 [K09448]
* Tead1 (105995130): transcriptional enhancer factor TEF-1 isoform X1 [K09448]
* Tead3 (105995752): transcriptional enhancer factor TEF-5 [K09448]
* Rassf2 (105981712): Ras association domain-containing protein 2/4 [K09851]
* Rassf4 (105998913): Ras association domain-containing protein 2/4 [K09851]
* Tp63 (105987920): tumor protein 63 isoform X1 [K10149]
* Dlg1 (105987886): disks large protein 1 [K12076]
* Scrib (105998978): protein scribble [K16175]
* Ywhab (105981659): 14-3-3 protein beta/alpha [K16197]
* Ywhaz (105982818): 14-3-3 protein zeta/delta [K16197]
* Ywhaq (105983750): 14-3-3 protein theta [K16197]
* 105996819: 14-3-3 protein theta [K16197]
* Dchs2 (105995841): protocadherin-16/23 [K16507]
* Dchs1 (106000316): protocadherin-16/23 [K16507]
* Fat4 (105989862): protocadherin Fat 4 [K16669]
* Lix1l (105987067): LIX1-like protein [K16673]
* Fjx1 (105988067): four-jointed box protein 1 [K16674]
* Zdhhc14 (105993610): probable palmitoyltransferase ZDHHC14 [K16675; EC 2.3.1.225]
* Zdhhc18 (106000171): palmitoyltransferase ZDHHC18 [K16675; EC 2.3.1.225]
* Lpp (105988001): lipoma-prefererred partner [K16676]
* Crb1 (105986404): protein crumbs [K16681]
* Crb2 (105989295): protein crumbs [K16681]
* Ajuba (105992539): LIM domain-containing protein ajuba isoform X1 [K16682]
* Limd1 (105996195): LIM domain-containing protein 1 [K16682]
* Nf2 (105984321): merlin [K16684]
* Wwc1 (105994958): protein KIBRA [K16685]
* Sav1 (105982680): scaffold protein salvador [K16686]
* Yap1 (105980855): transcriptional coactivator YAP1 [K16687]
* Dlg5 (105992689): discs large protein 5 [K24050]
